FMN biosynthesis in Galbibacter orientalis DSM 19592

Class: Cofactor biosynthesis. Proteins placed by automatic annotation (unreviewed entries).

Sub-pathway: FMN from riboflavin (ATP route)
Step 1 of 1: riboflavin kinase (EC 2.7.1.26); FAD synthase (EC 2.7.7.2). Genes: JoomaDRAFT_0817 (I3C2K5)
  riboflavin + ATP = FMN + ADP + H(+) [RHEA:14357]
  FMN + ATP + H(+) = FAD + diphosphate [RHEA:17237]
